Purine nucleoside salvage in Aequorivita viscosa

Class: Purine metabolism. Proteins placed by automatic annotation (unreviewed entries).

Other members. Genes: SAMN04487908_12627 (A0A1M6M9V0)
